Organism: Kerstersia gyiorum. Proteins placed by automatic annotation (unreviewed entries).

Sub-pathway: 3-deoxy-D-manno-octulosonate from D-ribulose 5-phosphate
Step 2 of 3: 3-deoxy-8-phosphooctulonate synthase (EC 2.5.1.55). Genes: kdsA (AAV32_00680, A0A171KVH6)
  D-arabinose 5-phosphate + phosphoenolpyruvate + H2O = 3-deoxy-alpha-D-manno-2-octulosonate-8-phosphate + phosphate [RHEA:14053]

Pathway: 3-deoxy-D-manno-octulosonate biosynthesis (carbohydrate biosynthesis) in Kerstersia gyiorum.
